Pyridoxal 5'-phosphate salvage in Jejuibacter calystegiae

Class: Cofactor metabolism. Proteins placed by automatic annotation (unreviewed entries).

Sub-pathway: pyridoxal 5'-phosphate from pyridoxal
Step 1 of 1: pyridoxal kinase (EC 2.7.1.35). Genes: pdxY (FEM41_16535, A0A4P8YK92)
  pyridoxal + ATP = pyridoxal 5'-phosphate + ADP + H(+) [RHEA:10224]

Sub-pathway: pyridoxal 5'-phosphate from pyridoxine 5'-phosphate
Step 1 of 1: pyridoxal 5'-phosphate synthase (EC 1.4.3.5). Genes: pdxH (FEM41_16525, A0A4V1G7X2)
  pyridoxine 5'-phosphate + O2 = pyridoxal 5'-phosphate + H2O2 [RHEA:15149]
  pyridoxamine 5'-phosphate + O2 + H2O = pyridoxal 5'-phosphate + H2O2 + NH4(+) [RHEA:15817]
